Photosynthesis > photophosphorylation > photosystem II > PS-II complex > reaction center complex > cytochrome b559 heterodimer > component alpha/PsbE
Lotus japonicus, MapMan bin assignment (MapMan store resource 543)

Identifier: 1.1.1.2.1.5.1
Parent bin: Photosynthesis > photophosphorylation > photosystem II > PS-II complex > reaction center complex > cytochrome b559 heterodimer

Genes assigned to this bin (1):
- psbE (cytochrome b559 alpha subunit)
